A KEGG organism pathway
Organism: Acidihalobacter prosperus (Prokaryotes > Bacteria > other Gammaproteobacteria > Acidihalobacter)
Genes are placed on KEGG's reference pathway by orthology. The organism may not use every step.

[Interactions and regulation (reference wiring, genes placed by orthology)]
BI364_14775 [ptsI] activates BI364_14770 [ptsH] by phosphorylation.
BI364_14770 [ptsH] activates BI364_14765 [manXa] by phosphorylation.
BI364_14765 [manXa] is linked to D-Mannose 6-phosphate (relation type not given).
D-Mannose is linked to BI364_14765 [manXa] (relation type not given).
Nitrogen is linked to BI364_14750 [ptsN] (relation type not given).

[Genes]
BI364_14775: phosphoenolpyruvate--protein phosphotransferase [K08483; EC 2.7.3.9]
BI364_14770: phosphocarrier protein HPr [K02784]
BI364_14765: PTS fructose transporter subunit IIA [K02793; EC 2.7.1.191]
BI364_14790: phosphoenolpyruvate--protein phosphotransferase [K08484; EC 2.7.3.9]
BI364_14750: PTS sugar transporter subunit IIA [K02806; EC 2.7.1.-]

This pathway is Phosphotransferase system (PTS) - Acidihalobacter prosperus.
KEGG pathway aprs02060
Class: Environmental Information Processing > Membrane transport
